One subsystem of Gut microbiome atlas model msp_0102, a genome-scale metabolic model of unclassified Bacteroides (metagenomic species pangenome msp_0102): 27 reactions.
The model file names no subsystems; reactions are grouped by the subsystem or pathway that their identifiers have in BiGG, VMH, KEGG or MetaCyc, so a group may be only a fragment of its pathway.

1. serine O-acetyltransferase, EC 2.3.1.30
   Acetyl-CoA + L-Serine → CoA + O-Acetyl-L-serine  (cytosol)

2. O3-Acetyl-L-serine acetate-lyase (adding hydrogen sulfide), EC 2.5.1.47, 2.5.1.65, 4.2.99.8
   H2S + O-Acetyl-L-serine → Acetate + H+ + L-Cysteine  (cytosol)

3. O-Acetyl-L-homoserine succinate-lyase (adding cysteine), EC 2.5.1.49, 4.2.99.9
   L-Cysteine + O-Acetyl-L-homoserine ⇌ Acetate + Cystathionine  (cytosol)

4. L-Cysteine L-homocysteine-lyase (deaminating), EC 4.1.99.1, 4.4.1.1, 4.4.1.8
   H2O + L-Cysteine → NH3 + Pyruvate + H2S  (cytosol)

5. L-Cystine Lysteine-lyase (deaminating), EC 4.4.1.1, 4.4.1.8
   H2O + L-Cystine ⇌ NH3 + Pyruvate + Thiocysteine  (cytosol)

6. O-Acetyl-L-homoserine acetate-lyase (adding methanethiol), EC 2.5.1.49, 4.2.99.8, 4.2.99.10
   H2S + O-Acetyl-L-homoserine → Acetate + H+ + Homocysteine  (cytosol)

7. S-Adenosyl-L-methionine:L-homocysteine S-methyltransferase, EC 2.1.1.10
   S-Adenosyl-L-methionine + Homocysteine → S-Adenosyl-homocysteine + L-Methionine + H+  (cytosol)

8. S-Adenosyl-L-homocysteine homocysteinylribohydrolase, EC 3.2.2.9
   H2O + S-Adenosyl-homocysteine ⇌ Adenine + S-Ribosylhomocysteine  (cytosol)

9. Methylthioadenosine methylthioribohydrolase, EC 3.2.2.16, 3.2.2.9
   H2O + 5-Methylthioadenosine ⇌ Adenine + 5-Methylthio-D-ribose  (cytosol)

10. 5'-Methylthioadenosine:orthophosphate, EC 2.4.2.28
   Phosphate + H+ + 5-Methylthioadenosine ⇌ Adenine + methylthioribose-1-phosphate  (cytosol)

11. ATP:L-methione S-adenosyltransferase, EC 2.5.1.6
   H2O + ATP + L-Methionine ⇌ Phosphate + PPi + S-Adenosyl-L-methionine  (cytosol)

12. S-Adenosyl-L-methionine:DNA (cytosine-5-)-methyltransferase, EC 2.1.1.37
   S-Adenosyl-L-methionine + DNA cytosine → S-Adenosyl-homocysteine + H+ + DNA 5-methylcytosine  (cytosol)

13. 2-keto-4-methylthiobutyrate transamination, EC 2.6.1.5, 2.6.1.57
   L-Glutamate + 4-methylthio 2-oxobutyrate ⇌ 2-Oxoglutarate + L-Methionine  (cytosol)

14. L-Cysteine:2-oxoglutarate aminotransferase, EC 2.6.1.3, 2.6.1.1
   2-Oxoglutarate + L-Cysteine ⇌ L-Glutamate + Mercaptopyruvate  (cytosol)

15. L-Cysteate:2-oxoglutarate aminotransferase, EC 2.6.1.1
   2-Oxoglutarate + L-Cysteate ⇌ L-Glutamate + 3-Sulfopyruvate  (cytosol)

16. 3-Sulfino-L-alanine:2-oxoglutarate aminotransferase, EC 2.6.1.1
   L-Glutamate + 3-Sulfinopyruvate → 2-Oxoglutarate + 3-Sulfinoalanine  (cytosol)

17. 3-Sulfino-L-alanine 4-carboxy-lyase, EC 4.1.1.12
   H+ + 3-Sulfinoalanine ⇌ L-Alanine + Sulfur dioxide  (cytosol)

18. 3-Mercaptolactate:NAD+ oxidoreductase, EC 1.1.1.27
   NADH + H+ + Mercaptopyruvate → NAD + 3-Mercaptolactate  (cytosol)

19. 3-Mercaptopyruvate:cyanide sulfurtransferase, EC 2.8.1.2
   Sulfite + Mercaptopyruvate → Pyruvate + H+ + H2S2O3  (cytosol)

20. O-Acetyl-L-homoserine acetate-lyase (adding methanethiol), EC 2.5.1.49
   H2S2O3 + O-Acetyl-L-homoserine + trdrd → Acetate + Sulfite + Homocysteine + trdox  (cytosol)

21. 5-Methyltetrahydrofolate:L-homocysteine S-methyltransferase, EC 2.1.1.13, 2.1.1.14
   5-Methyltetrahydrofolate + Homocysteine → L-Methionine + Tetrahydrofolate  (cytosol)

22. O-Succinyl-L-homoserine succinate-lyase (adding cysteine), EC 2.5.1.48, 4.2.99.9, 2.5.1.-
   H2S + O-Succinyl-L-homoserine → Succinate + H+ + Homocysteine  (cytosol)

23. L-Serine hydro-lyase (deaminating), EC 4.3.1.17
   L-Serine ⇌ H2O + Dehydroalanine  (cytosol)

24. Acetyl-CoA:L-homoserine O-acetyltransferase, EC 2.3.1.31
   Acetyl-CoA + L-Homoserine → CoA + O-Acetyl-L-homoserine  (cytosol)

25. Succinyl-CoA:L-homoserine O-succinyltransferase, EC 2.3.1.46
   Succinyl-CoA + L-Homoserine → CoA + O-Succinyl-L-homoserine  (cytosol)

26. O-Succinyl-L-homoserine succinate-lyase (adding cysteine), EC 2.5.1.48, 4.2.99.9
   H2O + O-Succinyl-L-homoserine → NH3 + Succinate + H+ + 2-Oxobutyrate  (cytosol)

27. L-methionine:oxidized-thioredoxin S-oxidoreductase, EC 1.8.4.13, 1.8.4.14
   L-Methionine S-oxide + trdrd → H2O + L-Methionine + trdox  (cytosol)

Subsystem: Cysteine and methionine metabolism